Flagellar assembly - Uruburuella suis
KEGG pathway usu02040
Organism: Uruburuella suis (Prokaryotes > Bacteria > Betaproteobacteria > Uruburuella)
Genes are placed on KEGG's reference pathway by orthology. The organism may not use every step.
Class: Cellular Processes > Cell motility

Genes:
- LVJ78_08080: amino acid ABC transporter substrate-binding protein [K02424]
- rpoD (LVJ78_09650): RNA polymerase sigma factor RpoD [K03086]
- rpoN (LVJ78_10605): RNA polymerase factor sigma-54 [K03092]
